MapMan bin: Amino acid metabolism > biosynthesis > aspartate family > aspartate-derived amino acids
Species: Spirodela polyrhiza
Database: MapMan bin assignment (PLAZA 5.0)
Identifier: 4.1.2.2
Parent bin: Amino acid metabolism > biosynthesis > aspartate family
Child terms with annotated genes: Amino acid metabolism > biosynthesis > aspartate family > aspartate-derived amino acids > aspartate kinase (1); Amino acid metabolism > biosynthesis > aspartate family > aspartate-derived amino acids > aspartate-semialdehyde dehydrogenase (1); Amino acid metabolism > biosynthesis > aspartate family > aspartate-derived amino acids > lysine (5); Amino acid metabolism > biosynthesis > aspartate family > aspartate-derived amino acids > bifunctional homoserine dehydrogenase and aspartate kinase (1); Amino acid metabolism > biosynthesis > aspartate family > aspartate-derived amino acids > homoserine kinase (1); Amino acid metabolism > biosynthesis > aspartate family > aspartate-derived amino acids > methionine (13); Amino acid metabolism > biosynthesis > aspartate family > aspartate-derived amino acids > threonine (1); Amino acid metabolism > biosynthesis > aspartate family > aspartate-derived amino acids > isoleucine (8)

Amino acid metabolism > biosynthesis > aspartate family > aspartate-derived amino acids > aspartate kinase (1):
Spipo4G0062200

Amino acid metabolism > biosynthesis > aspartate family > aspartate-derived amino acids > aspartate-semialdehyde dehydrogenase (1):
- Spipo19G0024600

Amino acid metabolism > biosynthesis > aspartate family > aspartate-derived amino acids > lysine (5):
- Spipo3G0087300
- Spipo23G0024900
- Spipo3G0089200
- Spipo14G0040500
- Spipo8G0054200

Amino acid metabolism > biosynthesis > aspartate family > aspartate-derived amino acids > bifunctional homoserine dehydrogenase and aspartate kinase (1):
Spipo26G0008900

Amino acid metabolism > biosynthesis > aspartate family > aspartate-derived amino acids > homoserine kinase (1):
- Spipo16G0025500

Amino acid metabolism > biosynthesis > aspartate family > aspartate-derived amino acids > methionine (13):
Spipo0G0065100, Spipo0G0081800, Spipo2G0004800, Spipo27G0021900, Spipo3G0086200, Spipo9G0003900, Spipo24G0029300, Spipo15G0032100, Spipo2G0017800, Spipo18G0038400, Spipo24G0029000, Spipo1G0062200, Spipo8G0051700

Amino acid metabolism > biosynthesis > aspartate family > aspartate-derived amino acids > threonine (1):
Spipo1G0072100

Amino acid metabolism > biosynthesis > aspartate family > aspartate-derived amino acids > isoleucine (8):
Spipo9G0024600 Spipo8G0047300 Spipo4G0056300 Spipo11G0025200 Spipo4G0084900 Spipo7G0020100 Spipo3G0109300 Spipo0G0078700
